PPIA: predicted functional interactions
Reactome functional interaction network. Organism: Homo sapiens.

- PPIA has a predicted functional interaction (classifier score) with AIFM1 (0.95), DDX3X (0.88), GAPDH (0.93), HSPA1B (0.88), KHSRP (0.88), MYH9 (0.88), NPM1 (0.96), PARK7 (0.93), PCNA (0.90), POTEF (0.94), PRDX6 (0.90), SOD1 (0.97), SQSTM1 (0.88), TARDBP (0.88), TCP1 (0.88), UBE2N (0.88), VDAC1 (0.95).